Amino sugar and nucleotide sugar metabolism in Halostagnicola larsenii XH-48
Subsystem of KBase model GCF_000517625.1, a genome-scale metabolic model of Halostagnicola larsenii XH-48. It holds 10 reactions and 15 genes.
The model file names no subsystems; reactions are grouped by the subsystem or pathway that their identifiers have in BiGG, VMH, KEGG or MetaCyc, so a group may be only a fragment of its pathway.

reaction | equation | compartment | EC | gene rule | PMID
rxn00016_c0: chitobiose N-acetylglucosaminohydrolase | H2O + Chitobiose => 2 N-Acetyl-D-glucosamine | cytosol | 3.2.1.52 | HALLA_RS07580 | -
rxn00897_c0: N-acetyl-D-glucosamine 2-epimerase | N-Acetyl-D-glucosamine <=> N-Acetyl-D-mannosamine | cytosol | 2.7.1.59, 5.1.3.8 | HALLA_RS17990 | -
rxn03638_c0: Acetyl-CoA:D-glucosamine-1-phosphate N-acetyltransferase | Acetyl-CoA + D-Glucosamine1-phosphate => CoA + H+ + N-Acetyl-D-glucosamine1-phosphate | cytosol | 2.3.1.157 | glmU and glmU | -
rxn00293_c0: UTP:N-acetyl-alpha-D-glucosamine-1-phosphate uridylyltransferase | UTP + N-Acetyl-D-glucosamine1-phosphate <=> PPi + UDP-N-acetylglucosamine | cytosol | 2.7.7.23 | glmU and glmU | -
rxn00292_c0: UDP-N-acetyl-D-glucosamine 2-epimerase | H2O + UDP-N-acetylglucosamine => UDP + N-Acetyl-D-mannosamine | cytosol | 3.2.1.183, 5.1.3.14 | wecB | -
rxn00295_c0: UDP-N-acetyl-D-glucosamine 4-epimerase | UDP-N-acetylglucosamine <=> UDP-N-acetyl-D-galactosamine | cytosol | 5.1.3.2, 5.1.3.7 | HALLA_RS02305 and HALLA_RS14655 and azf and HALLA_RS14975 and HALLA_RS15490 and HALLA_RS16340 and HALLA_RS16170 and HALLA_RS19105 | -
rxn00297_c0: UDP-N-acetyl-D-glucosamine 2-epimerase | UDP-N-acetylglucosamine <=> UDP-N-acetyl-D-mannosamine | cytosol | 5.1.3.14 | wecB | -
rxn00461_c0: Phosphoenolpyruvate:UDP-N-acetyl-D-glucosamine 1-carboxyvinyl-transferase | UDP-N-acetylglucosamine + Phosphoenolpyruvate => Phosphate + UDP-N-acetylglucosamine enolpyruvate | cytosol | 2.5.1.7 | - | -
rxn02285_c0: UDP-N-acetylmuramate:NADP+ oxidoreductase | NADPH + H+ + UDP-N-acetylglucosamine enolpyruvate => NADP + UDP-MurNAc | cytosol | 1.1.1.158, 1.3.1.98 | - | -
rxn01485_c0: D-Glucosamine 1-phosphate 1,6-phosphomutase | D-Glucosamine1-phosphate <=> D-Glucosamine phosphate | cytosol | 5.4.2.10 | HALLA_RS09890 and glmM and HALLA_RS13795 and glmM and glmM | -

Genes: wecB, HALLA_RS02305, HALLA_RS14655, azf, HALLA_RS14975, HALLA_RS15490, HALLA_RS16340, HALLA_RS16170, HALLA_RS19105, HALLA_RS07580, glmU, HALLA_RS17990, HALLA_RS09890, glmM, HALLA_RS13795